Organism: Acetoanaerobium noterae. Proteins placed by automatic annotation (unreviewed entries).

Sub-pathway: 5-aminolevulinate from L-glutamyl-tRNA(Glu)
Step 1 of 2: glutamyl-tRNA reductase (EC 1.2.1.70). Genes: hemA (SAMN02745120_2101, A0A1T5C8T9)
  (S)-4-amino-5-oxopentanoate + tRNA(Glu) + NADP(+) = L-glutamyl-tRNA(Glu) + NADPH + H(+) [RHEA:12344]
Step 2 of 2: glutamate-1-semialdehyde 2,1-aminomutase (EC 5.4.3.8). Genes: hemL (SAMN02745120_2096, A0A1T5C8N4)
  (S)-4-amino-5-oxopentanoate = 5-aminolevulinate [RHEA:14265]

Sub-pathway: coproporphyrinogen-III from 5-aminolevulinate
Step 1 of 4: porphobilinogen synthase (EC 4.2.1.24). Genes: SAMN02745120_2097 (A0A1T5C8H1)
  2 5-aminolevulinate = porphobilinogen + 2 H2O + H(+) [RHEA:24064]

Pathway: protoporphyrin-IX biosynthesis (porphyrin-containing compound metabolism) in Acetoanaerobium noterae.
